Organism: Zea mays NC358
Source: MaizeGDB_E2P2_NC358 E2P2 pathway table (computationally predicted pathway/genome database)

Reaction steps:
1. GTP + H2O => H+ + formate + 7,8-dihydroneopterin 3'-triphosphate (EC 3.5.4.16)
   enzyme: GTP cyclohydrolase I, encoded by Zm00037ab067550, Zm00037ab437970
2. 7,8-dihydroneopterin 3'-triphosphate + H2O => H+ + 7,8-dihydroneopterin 3'-phosphate + diphosphate (EC 3.6.1.67)
   no enzyme is linked to this step in the database
3. 7,8-dihydroneopterin 3'-phosphate + H2O => D-erythro-7,8-dihydroneopterin + phosphate (EC 3.6.1)
   no enzyme is linked to this step in the database
4. D-erythro-7,8-dihydroneopterin => glycolaldehyde + 6-(hydroxymethyl)-7,8-dihydropterin (EC 4.1.2.25)
   enzyme: dihydroneopterin aldolase, encoded by Zm00037ab039630, Zm00037ab039750
5. 6-(hydroxymethyl)-7,8-dihydropterin + ATP => H+ + (7,8-dihydropterin-6-yl)methyl diphosphate + AMP (EC 2.7.6.3)
   enzyme: 2-amino-4-hydroxy-6-hydroxymethyldihydropteridine diphosphokinase, encoded by Zm00037ab324270

Genes (5): Zm00037ab067550, Zm00037ab437970, Zm00037ab039630, Zm00037ab039750, Zm00037ab324270

Pathway name: 6-hydroxymethyl-dihydropterin diphosphate biosynthesis I

Identifier: PWY-6147
Pathway class: 6-Hydroxymethyl-Dihydropterin Diphosphate Biosynthesis
Evidence in the reference record: experimental

Summary (from the reference record of this pathway):
6-hydroxymethyl-dihydropterin diphosphate is the pterin precursor for the biosynthesis of several important cofactors, including tetrahydrofolate, methanopterin and sarcinapterin. This pterin is synthesized from GTP in a pathway that starts with GTP cyclohydrolase I, which converts GTP into 7,8-dihydroneopterin triphosphate. The triphosphate motif is removed by process that is still not completely understood, and the resulting 7,8-dihydro-D-neopterin is converted to 6-hydroxymethyl-7,8-dihydropterin by dihydroneopterin aldolase (FolB). In plants the pterin moiety is formed from GTP in the cytosol.
